A KEGG organism pathway
Organism: Marinobacterium aestuarii (Prokaryotes > Bacteria > other Gammaproteobacteria > Marinobacterium)
Derived from the reference map by orthology, which does not show that the pathway is active here.

## Reactions
- dTDP-glucose => dTDP-4-oxo-6-deoxy-D-glucose. dTDP-glucose <=> dTDP-4-oxo-6-deoxy-D-glucose + H2O (R06513, EC 4.2.1.46). Catalysed by dTDP-glucose 4,6-dehydratase: A8C75_04360.
- (S)-4-Hydroxymandelate => 4-Hydroxyphenylglyoxylate. (S)-4-Hydroxymandelate + Oxygen <=> 4-Hydroxyphenylglyoxylate + Hydrogen peroxide (R06633, EC 1.1.3.46). Catalysed by 4-hydroxymandelate oxidase: A8C75_03950.

Name of this pathway: Biosynthesis of vancomycin group antibiotics - Marinobacterium aestuarii
KEGG pathway mars01055
Class: Metabolism > Metabolism of terpenoids and polyketides
